Cysteine degradation

Organism: Solanum tuberosum
Source: Plant Reactome R-STU-1119612; GO: L-cysteine catabolic process (GO:0019448)

Inferred computationally, by protein orthology, from the curated rice pathway; names of forms and residue numbers follow that pathway's proteins.

Parent pathway: Amino acid catabolism

Steps (the source gives no order; links and order are inferred where one step's product is used by another):

Step 1: Formation of sulfite
Inputs: S-sulfanylglutathione + H2O + O2
Outputs: sulfite(2-) + GSH
Location: mitochondrial matrix
Catalyst: Homologues of Sulfur dioxygenase, sulfur dioxygenase activity (EC 1.13.11.18)
Where:
  GSH = glutathione
  Homologues of Sulfur dioxygenase = any of PGSC0003DMG400007053, LOC102586950
Followed by: step 2

Step 2: Conversion of sulfite to sulfate
Inputs: H2O + sulfite(2-) + O2
Outputs: H2O2 + SO4(2-)
Location: mitochondrial matrix
Catalyst: PGSC0003DMG400020212, sulfite oxidase activity (EC 1.8.3.1)
Where:
  SO4(2-) = sulfate

Step 3: Conversion of L-Cys to L-Ala
Inputs: a protein L-cysteine + L-Cys
Outputs: L-Ala + a protein-S-sulfanylcysteine
Location: mitochondrial matrix
Catalyst: LOC102582116, cysteine desulfurase activity (EC 2.8.1.7)
Where:
  L-Cys = L-cysteine zwitterion
  L-Ala = L-alanine zwitterion

Step 4: Conversion of L-Cys to sulfide
Inputs: H2O + L-Cys
Outputs: NH3 + S(2-) + PYR
Location: peroxisomal matrix
Catalyst: Homologues of L-cysteine desulfhydrase 2, L-cysteine desulfhydrase activity (EC 4.4.1.1)
Where:
  S(2-) = sulfide(2-)
  PYR = pyruvate
  Homologues of L-cysteine desulfhydrase 2 = any of LOC102604167, LOC102586162

Step 5: Conversion of L-Cys to sulfide
Inputs: H2O + L-Cys
Outputs: NH3 + PYR + S(2-)
Location: cytosol
Catalyst: Homologues of L-cysteine desulfhydrase 1, L-cysteine desulfhydrase activity (EC 4.4.1.1)
Where:
  Homologues of L-cysteine desulfhydrase 1 = any of LOC102604167, LOC102586162

Step 6: Conversion of 3-mercaptopyruvate to pyruvate
Inputs: 3MPYR + HCN
Outputs: HSCN + PYR
Location: mitochondrial matrix
Catalyst: LOC102606407 [cytosol], 3-mercaptopyruvate sulfurtransferase activity (EC 2.8.1.2)
Where:
  3MPYR = 3-mercaptopyruvate
  HCN = hydrogen cyanide
  HSCN = thiocyanate

Participating genes (7): LOC102582116, LOC102586162, LOC102586950, LOC102604167, LOC102606407, PGSC0003DMG400007053, PGSC0003DMG400020212